Clusters of the STRING functional association network
Organism: Priestia flexa

Mixed, incl. Cytochrome P450, and Glycosyltransferase family 28 C-terminal domain: BC359_08960, AQX54807.1, AQX54840.1, AQX55043.1, AQX55135.1, BC359_13395, AQX55557.1, AQX55852.1
Mixed, incl. Lactone metabolic process, and Signal: AQX54804.1, AQX54805.1, AQX54806.1, AQX54808.1, AQX55418.1
Mixed, incl. Metal ion transport, and Sulfate transmembrane transporter activity: AQX53375.1, AQX53376.1, AQX53377.1, AQX53378.1, AQX53379.1, AQX53380.1, AQX53381.1, AQX53382.1, AQX53385.1, AQX53395.1, AQX56386.1, AQX53396.1, AQX53989.1, AQX54183.1, AQX56429.1, AQX54268.1, AQX54312.1, AQX54313.1, AQX54818.1, AQX54918.1, AQX54919.1, AQX54920.1, AQX54921.1, AQX54922.1, AQX55365.1, AQX55374.1, AQX55376.1, AQX55377.1, AQX55378.1, AQX55455.1, AQX55784.1, AQX55786.1, mgtE, prpE
Mixed, incl. Antiporter activity, and Potassium ion transport: AQX53375.1, AQX53376.1, AQX53377.1, AQX53378.1, AQX53379.1, AQX53380.1, AQX53381.1, AQX53382.1, AQX53385.1, AQX53395.1, AQX56386.1, AQX53396.1, AQX53989.1, AQX54268.1, AQX54312.1, AQX54313.1, AQX55365.1, AQX55455.1, AQX55784.1, AQX55786.1, mgtE, prpE
Mixed, incl. Potassium ion transport, and Calcium ion transport: AQX53385.1, AQX53395.1, AQX56386.1, AQX53396.1, AQX53989.1, AQX54268.1, AQX54312.1, AQX54313.1, AQX55365.1, AQX55455.1, AQX55784.1, AQX55786.1, mgtE, prpE
Potassium ion transport: AQX53385.1, AQX54268.1, AQX54312.1, AQX54313.1, AQX55365.1, AQX55455.1
Antiporter activity: AQX53375.1, AQX53376.1, AQX53377.1, AQX53378.1, AQX53379.1, AQX53381.1
Mixed, incl. Sulfate transmembrane transporter activity, and Cell inner membrane: AQX54183.1, AQX56429.1, AQX54818.1, AQX54918.1, AQX54919.1, AQX54920.1, AQX54921.1, AQX54922.1
Mixed, incl. Protein folding, and ATP-dependent peptidase activity: AQX52925.1, disA, radA, AQX52928.1, mcsB, AQX52930.1, AQX52931.1, AQX53217.1, clpP, clpX, lonB, lon, engB, hrcA, grpE, dnaK, dnaJ, AQX53866.1, AQX54517.1, AQX54633.1, htpG, AQX54944.1, AQX55147.1, AQX55213.1, AQX55433.1, BC359_15390, AQX55751.1, clpB, AQX55870.1, AQX55910.1, AQX56218.1, groL, groS
Mixed, incl. Stress response, and Protein folding chaperone: AQX52925.1, disA, radA, AQX52928.1, mcsB, AQX52930.1, AQX52931.1, clpP, clpX, lonB, lon, engB, hrcA, grpE, dnaK, dnaJ, htpG, AQX55147.1, AQX55433.1, AQX55751.1, clpB, AQX55870.1, AQX55910.1, groL, groS
Protein folding, and ATP-dependent peptidase activity: clpP, clpX, lonB, lon, engB, hrcA, grpE, dnaK, dnaJ, htpG, AQX55147.1, AQX55433.1, AQX55751.1, clpB, AQX55870.1, AQX55910.1, groL, groS
Mostly uncharacterized, incl. Sigma-70 region 2 , and Chromate transport: AQX53123.1, AQX56374.1, AQX54243.1, AQX54244.1, AQX56427.1, AQX56428.1, AQX56430.1, AQX54261.1, AQX54262.1, AQX54481.1, AQX54525.1, AQX54526.1, AQX54535.1, AQX54536.1, AQX56442.1, chrA, AQX54692.1, AQX56453.1, AQX54693.1, AQX54799.1, BC359_12150, AQX54985.1, AQX54986.1, AQX54987.1, AQX54988.1, AQX55050.1, AQX55051.1, AQX55052.1, BC359_13135, AQX55149.1, AQX55150.1, AQX55737.1, AQX55738.1, AQX56523.1, AQX55760.1, AQX56205.1
Mostly uncharacterized, incl. Pfam phage integrase family, and Sigma-70 region 2: AQX53123.1, AQX56374.1, AQX54243.1, AQX54244.1, AQX56427.1, AQX56428.1, AQX56430.1, AQX54261.1, AQX54262.1, AQX54692.1, AQX56453.1, AQX54693.1, AQX54799.1, AQX55050.1, AQX55051.1, AQX55052.1, BC359_13135, AQX55149.1, AQX55150.1, AQX56523.1, AQX55760.1, AQX56205.1
Mixed, incl. Sigma-70 region 2 , and Sortase domain: AQX56430.1, AQX54261.1, AQX54262.1, AQX54692.1, AQX56453.1, AQX54693.1, AQX55050.1, AQX55051.1, AQX55052.1, BC359_13135, AQX55149.1, AQX55150.1, AQX56205.1
Mixed, incl. Sortase domain, and Protein carboxylation: AQX56430.1, AQX54261.1, AQX54262.1, BC359_13135, AQX55149.1, AQX55150.1
Pfam phage integrase family, and Alanine transport: AQX53123.1, AQX56374.1, AQX54799.1, AQX56523.1, AQX55760.1
Protein folding, and Clp protease: clpP, clpX, hrcA, grpE, dnaK, dnaJ, htpG, AQX55433.1, AQX55751.1, clpB, AQX55910.1, groL, groS
Mixed, incl. Chromate transport, and Sigma-70 region 2: AQX54481.1, AQX54525.1, AQX54526.1, AQX54535.1, AQX54536.1, AQX56442.1, chrA, BC359_12150, AQX54985.1, AQX54986.1, AQX54987.1, AQX54988.1, AQX55737.1, AQX55738.1
Mixed, incl. Sigma-70, region 4, and Transcription cis-regulatory region binding: AQX54481.1, BC359_12150, AQX54985.1, AQX54986.1, AQX54987.1, AQX54988.1
Unfolded protein binding, and Stress response: hrcA, grpE, dnaK, dnaJ, htpG, AQX55751.1, groL, groS
Chromate transport, and CBS domain: AQX54525.1, AQX54526.1, AQX54535.1, AQX54536.1, AQX56442.1, chrA
Mostly uncharacterized, incl. Glycerolipid biosynthetic process, and AAA domain: AQX53052.1, BC359_08740, AQX54383.1, AQX54781.1, AQX54782.1, AQX54783.1, AQX54793.1, AQX55119.1, AQX55335.1, AQX55451.1, AQX55845.1, BC359_17820, AQX56009.1, psd, AQX56536.1, AQX56012.1, yhbH, AQX56014.1, trmL, queG, AQX56018.1, AQX56269.1
Mostly uncharacterized, incl. AAA domain, and E-Z type HEAT repeats: AQX55335.1, AQX55451.1, AQX55845.1, BC359_17820, AQX56009.1, psd, AQX56536.1, AQX56012.1, yhbH, AQX56014.1, trmL, queG, AQX56018.1
Mixed, incl. AAA domain, and Zymogen: AQX55335.1, BC359_17820, AQX56009.1, psd, AQX56536.1, AQX56012.1, yhbH, AQX56014.1
Mixed, incl. E-Z type HEAT repeats, and lysyl-tRNA aminoacylation: AQX55451.1, AQX55845.1, trmL, queG, AQX56018.1
Mixed, incl. Cardiolipin metabolic process, and Export across plasma membrane: AQX53052.1, BC359_08740, AQX54383.1, AQX54781.1, AQX54782.1, AQX54783.1, AQX56269.1
Mixed, incl. Phosphate ion transport, and Mtb iron assimilation by chelation: AQX53389.1, AQX53557.1, BC359_04155, AQX53566.1, AQX53737.1, pstC, pstA, pstB, phoU, AQX54195.1, AQX54196.1, AQX54374.1, AQX54428.1, AQX54429.1, AQX54430.1, AQX54539.1, AQX54540.1, AQX54549.1, AQX54550.1, BC359_12270, AQX55002.1, AQX55004.1, ppk, AQX55380.1, AQX55381.1, AQX55454.1, AQX55969.1, AQX56068.1, AQX56100.1, AQX56101.1, AQX56102.1, AQX56103.1, AQX56104.1, AQX56105.1, AQX56106.1, AQX56107.1, AQX56135.1, AQX56136.1, AQX56137.1, AQX56138.1, pstB-2, pstA-2, pstC-2, AQX56247.1, AQX56248.1, AQX56249.1
Mixed, incl. Phosphate ion transport, and Transporter associated domain: AQX53389.1, AQX53557.1, BC359_04155, AQX53566.1, AQX53737.1, pstC, pstA, pstB, phoU, AQX54374.1, AQX54428.1, AQX54429.1, AQX54430.1, AQX54539.1, AQX54540.1, AQX55004.1, ppk, AQX55380.1, AQX55381.1, AQX55454.1, AQX55969.1, pstB-2, pstA-2, pstC-2, AQX56247.1, AQX56249.1
Phosphate ion transport, and Polyphosphate kinase activity: AQX53557.1, AQX53737.1, pstC, pstA, pstB, phoU, AQX55004.1, ppk, AQX55380.1, AQX55381.1, AQX55454.1, pstB-2, pstA-2, pstC-2, AQX56247.1
Phosphate ion transport: AQX53737.1, pstC, pstA, pstB, pstB-2, pstA-2, pstC-2, AQX56247.1
Mixed, incl. Polyphosphate kinase activity, and L,D-transpeptidase catalytic domain: AQX53557.1, AQX55004.1, ppk, AQX55380.1, AQX55381.1, AQX55454.1
Mixed, incl. Transporter associated domain, and Phosphate transporter family: AQX53389.1, BC359_04155, AQX53566.1, AQX54374.1, AQX54428.1, AQX54429.1, AQX54430.1, AQX54539.1, AQX54540.1, AQX55969.1, AQX56249.1
Phosphate transporter family, and Transporter associated domain: AQX53389.1, BC359_04155, AQX53566.1, AQX54374.1, AQX55969.1, AQX56249.1
Mixed, incl. Mtb iron assimilation by chelation, and Bacteriocin class IId cyclical uberolysin-like: AQX54195.1, AQX54196.1, AQX54549.1, AQX54550.1, BC359_12270, AQX55002.1, AQX56068.1, AQX56100.1, AQX56101.1, AQX56102.1, AQX56103.1, AQX56104.1, AQX56105.1, AQX56106.1, AQX56107.1, AQX56135.1, AQX56136.1, AQX56137.1, AQX56138.1, AQX56248.1
Mixed, incl. Mtb iron assimilation by chelation, and Spore germination protein gerPA/gerPF: AQX54195.1, AQX54196.1, AQX54549.1, AQX54550.1, BC359_12270, AQX55002.1, AQX56068.1, AQX56106.1, AQX56107.1, AQX56248.1
Mtb iron assimilation by chelation, and ATPases associated with a variety of cellular activities: AQX54195.1, AQX54196.1, AQX56106.1, AQX56107.1, AQX56248.1
Mixed, incl. Bacteriocin class IId cyclical uberolysin-like, and Yip1 domain: AQX56100.1, AQX56101.1, AQX56102.1, AQX56103.1, AQX56104.1, AQX56105.1
Mixed, incl. Carboxylic ester hydrolase activity, and Prevention of phagosomal-lysosomal fusion: AQX53206.1, AQX53207.1, AQX53285.1, rnr, AQX54292.1, AQX54293.1, AQX54545.1, AQX54546.1, AQX54547.1, AQX54548.1, AQX54618.1, AQX56466.1, AQX56469.1, AQX54854.1, AQX55056.1, AQX55057.1, AQX55058.1, AQX55175.1, AQX55176.1, AQX55178.1, AQX55188.1, AQX55191.1, AQX55192.1, AQX55253.1, AQX56497.1, AQX55254.1, BC359_14985, AQX56077.1, BC359_18545, AQX56091.1, lepB-4, AQX56113.1
Mixed, incl. Carboxylic ester hydrolase activity, and Copper ion transport: AQX53206.1, AQX53207.1, AQX53285.1, rnr, AQX54545.1, AQX54546.1, AQX54547.1, AQX54548.1, AQX54618.1, AQX56466.1, AQX55175.1, AQX55176.1, AQX55178.1, AQX55253.1, AQX56497.1, AQX55254.1, AQX56077.1, BC359_18545, AQX56091.1, lepB-4, AQX56113.1
Mixed, incl. Carboxylic ester hydrolase activity, and Copper ion transport: AQX53206.1, AQX53207.1, AQX53285.1, rnr, AQX54545.1, AQX54546.1, AQX54547.1, AQX54548.1, AQX54618.1, AQX56466.1, AQX55175.1, AQX55176.1, AQX55178.1, AQX56077.1, BC359_18545, AQX56091.1
